A KEGG organism pathway
Organism: Apilactobacillus apinorum (Prokaryotes > Bacteria > Bacilli > Apilactobacillus)
The steps and any description are KEGG's general ones. This genome's genes are matched to them by orthology.

[Reactions]
(S)-1-Pyrroline-5-carboxylate <=> L-Proline. L-Proline + NADP+ <=> (S)-1-Pyrroline-5-carboxylate + NADPH + H+ (R01251, EC 1.5.1.2). Catalysed by pyrroline-5-carboxylate reductase: AAPFHON13_03250.
(S)-1-Pyrroline-5-carboxylate <=> L-Proline. L-Proline + NAD+ <=> (S)-1-Pyrroline-5-carboxylate + NADH + H+ (R01248, EC 1.5.1.2). Catalysed by pyrroline-5-carboxylate reductase: AAPFHON13_03250.
L-1-Pyrroline-3-hydroxy-5-carboxylate => Hydroxyproline. Hydroxyproline + NAD+ <=> L-1-Pyrroline-3-hydroxy-5-carboxylate + NADH + H+ (R03291, EC 1.5.1.2). Catalysed by pyrroline-5-carboxylate reductase: AAPFHON13_03250.
L-1-Pyrroline-3-hydroxy-5-carboxylate => Hydroxyproline. Hydroxyproline + NADP+ <=> L-1-Pyrroline-3-hydroxy-5-carboxylate + NADPH + H+ (R03293, EC 1.5.1.2). Catalysed by pyrroline-5-carboxylate reductase: AAPFHON13_03250.
Peptide => L-Proline. Peptide + H2O <=> L-Proline + Peptide (R00135, EC 3.4.11.5). Catalysed by proline iminopeptidase: AAPFHON13_11050.

The pathway described above: Arginine and proline metabolism - Apilactobacillus apinorum
KEGG pathway aapn00330
Class: Metabolism > Amino acid metabolism
